D-Arginine and D-ornithine metabolism in Alteracholeplasma palmae J233
Subsystem of KBase model GCF_000968055.1, a genome-scale metabolic model of Alteracholeplasma palmae J233. It holds 3 reactions.
The model file names no subsystems; reactions are grouped by the subsystem or pathway that their identifiers have in BiGG, VMH, KEGG or MetaCyc, so a group may be only a fragment of its pathway.

- NADPH + NH3 + H+ + 2-Amino-4-oxopentanoate → H2O + NADP + 2,4-Diaminopentanoate in the cytosol. D-threo-2,4-diaminopentanoate:NADP+ oxidoreductase(deaminating) (EC 1.4.1.12), no gene assigned.
- 2,4-Diaminopentanoate → D-Ornithine in the cytosol. D-Ornithine 4,5-aminomutase (EC 5.4.3.5), no gene assigned.
- D-Ornithine → Ornithine in the cytosol. ornithine racemase (EC 5.1.1.10, 5.1.1.12, 5.1.1.9), no gene assigned.